UDP-α-D-galactofuranose biosynthesis

Organism: Streptococcus thermophilus CBC-S77
Source: Streptococcus_thermophilus_CBC_S77_PGDB PathoLogic 1.0 (computationally predicted pathway/genome database)

Steps:
[UDP-α-D-galactose biosynthesis]
1. UDP-α-D-glucose <=> UDP-α-D-galactose (EC 5.1.3.2; UDPGLUCEPIM-RXN)
   enzyme: UDP-glucose 4-epimerase, encoded by galE_2 (NDNNOAAD_00549), lnpD (NDNNOAAD_00159), galE_1 (NDNNOAAD_00290)
2. UDP-α-D-galactose => UDP-α-D-galactofuranose (EC 5.4.99.9; GALPMUT-RXN)
   enzyme: UDP-galactopyranose mutase, encoded by glf_2 (NDNNOAAD_01608), glf_1 (NDNNOAAD_00369)

Genes (5): galE_2, lnpD, galE_1, glf_2, glf_1

Identifier: PWY-7622
Synonyms: UDP-galactofuranose biosynthesis
Pathway class: UDP-sugar Biosynthesis
Sub-pathways: UDP-α-D-galactose biosynthesis
Linked pathways: UDP-α-D-glucose -> UDP-α-D-glucose biosynthesis
Evidence: computational
